AMP biosynthesis via salvage pathway in Vitreoscilla filiformis

Class: Purine metabolism. Proteins placed by automatic annotation (unreviewed entries).

Sub-pathway: AMP from ADP
Step 1 of 1: adenylate kinase (EC 2.7.4.3). Genes: adk (VITFI_CDS1870, A0A221KF42)
  AMP + ATP = 2 ADP [RHEA:12973]

Sub-pathway: AMP from adenine
Step 1 of 1: adenine phosphoribosyltransferase (EC 2.4.2.7). Genes: apt (VITFI_CDS1189, A0A221KDP0)
  AMP + diphosphate = 5-phospho-alpha-D-ribose 1-diphosphate + adenine [RHEA:16609]
